Cancer pathways
Canis familiaris pathway, WikiPathways WP5434
This pathway was inferred from Homo sapiens pathway WP5434.gpml (WP5434_r142317) with a 95.0% conversion rate.
Classified as: cancer; cancer pathway; altered signaling pathway

This pathway is based on Pathways in Cancer from KEGG. It represents a combination of pathways affected in various cancers. Interactions depicted in orange are interrupted or disturbed by mutations in related genes.

Interactions:
- (B9D2 (TGFB1), TGFB2, TGFB3) binds TGFBR1:TGFBR2 complex
- TGFBR1:TGFBR2 complex modifies (SMAD2, SMAD3)
- (SMAD2, SMAD3) drives transcription or translation of Insesitivity to anti-growth signals [nucleus] (inhibited by (MECOM, RUNX1), (CTBP1, HDAC1, HDAC2, CTBP2); dashed line)
- (DLL3, DLL4, DLL1) binds (NOTCH1, NOTCH2, NOTCH3, NOTCH4)
- (NOTCH1, NOTCH2, NOTCH3, NOTCH4) drives transcription or translation of (HEY1, HES1, ERBB2, FLT4, HES5, HEY2, PABPC4 (HEYL))
- (HEY1, HES1, ERBB2, FLT4, HES5, HEY2, PABPC4 (HEYL)) -> Sustained angiogenesis [nucleus] (dashed line)
- (Estradiol, Dehydroepiandrosterone, Progesterone, Flutamide, Androstenedione, Cortisol, Cortisone) binds HSP90AA1:AR:HSP90AB1:HSP90B1 complex
- HSP90AA1:AR:HSP90AB1:HSP90B1 complex -> AR
- AR -> KLK2 [nucleus]
- KLK2 [nucleus] -> Proliferation [nucleus] (dashed line)
- (JAG1, JAG2) binds (NOTCH1, NOTCH2, NOTCH3, NOTCH4)
- FASLG binds FAS
- FAS -> FADD
- FADD -> CASP8
- CASP8 -> BID
- BID -> Mitochondria
- Mitochondria -> CYCS
- CYCS -> CASP9
- CASP9 -> (CASP3, CASP7)
- SHH is linked to Cholesterol
- SHH -| PTCH1
- PTCH1 -| SMO
- SMO -> SUFU
- Carcinogens drives transcription or translation of Genomic damage [nucleus] (inhibited by GSTP1; dashed line)
- Dihydrotestosterone binds HSP90AA1:AR:HSP90AB1:HSP90B1 complex
- Testosterone binds HSP90AA1:AR:HSP90AB1:HSP90B1 complex
- (Hydroperoxyl radical, Superoxide, Nitric oxide, Acrolein, Hydrogen peroxide, Hydroxyl radical, 4-HNE) -| KEAP1
- KEAP1 -| NFE2L2
- NFE2L2 drives transcription or translation of (TXNRD1, NQO1, HMOX1, TXNRD2, TXNRD3, GSTO2, GSTA5, GSTA1 (LOC481841), GSTA2 (LOC481841), GSTA3, GSTA4, GSTM1, GSTM2, GSTM3, GSTM4 (LOC479912), GSTM5, GSTP1, GSTT1, GSTT2, MGST1, MGST2, MGST3, GSTT2B, GSTO1)
- (TXNRD1, NQO1, HMOX1, TXNRD2, TXNRD3, GSTO2, GSTA5, GSTA1 (LOC481841), GSTA2 (LOC481841), GSTA3, GSTA4, GSTM1, GSTM2, GSTM3, GSTM4 (LOC479912), GSTM5, GSTP1, GSTT1, GSTT2, MGST1, MGST2, MGST3, GSTT2B, GSTO1) -> Evaiding apoptosis [nucleus] (dashed line)
- VHL:RBX1:ELOC:ELOB:CUL2 complex -| (EPAS1, HIF1A)
- (EPAS1, HIF1A) drives transcription or translation of (VEGFD, B9D2 (TGFB1), TGFA, SLC2A1, PDGFB, VEGFA, VEGFB, VEGFC, TGFB2, TGFB3) (with (ARNT, ARNT2), (CREBBP, EP300))
- fumarate -| (EGLN2, EGLN1, EGLN3)
- fumarate => Malate
- (EGLN2, EGLN1, EGLN3) -| (EPAS1, HIF1A)
- Microtubule is linked to KIF7
- KIF7:SUFU:GLI1:GLI2:GLI3 complex -> (GLI1, GLI2, GLI3)
- (GLI1, GLI2, GLI3) drives transcription or translation of (PTCH1, HHIP, BMP2, BMP4, GLI1, PTCH2, WNT16, WNT4, WNT1, WNT2, WNT3, WNT5A, WNT6, WNT7A, WNT7B, WNT8A, WNT8B, WNT10B, WNT11, WNT2B, WNT9A, WNT9B, WNT10A, WNT5B, WNT3A)
- (PTCH1, HHIP, BMP2, BMP4, GLI1, PTCH2, WNT16, WNT4, WNT1, WNT2, WNT3, WNT5A, WNT6, WNT7A, WNT7B, WNT8A, WNT8B, WNT10B, WNT11, WNT2B, WNT9A, WNT9B, WNT10A, WNT5B, WNT3A) -> Proliferation [nucleus] (dashed line)
- SMAD4 is linked to (SMAD2, SMAD3)
- (APAF1, CYCS) -> Evaiding apoptosis [nucleus] (dashed line)
- (PMAIP1, BCL2L11, BBC3, BAD) -| (BCL2L1, BCL2)
- (BCL2L1, BCL2) -| Mitochondria
- CASP3 -> DCC
- DCC -> (APPL1, CASP9)
- (APPL1, CASP9) -> CASP3
- CASP3 -> Evaiding apoptosis [nucleus] (dashed line)
- (MECOM, RUNX1) -> (CTBP1, HDAC1, HDAC2, CTBP2)
- (RAD51, BRCA2) -> DNA [nucleus]
- DNA [nucleus] -> TGFBR2 [nucleus]
- DNA [nucleus] -> (MSH3, MSH6)
- DNA [nucleus] -> BAX [nucleus]
- TGFBR2 [nucleus] -> TGFBR2 (dashed line)
- BAX [nucleus] -> Mitochondria
- BAX [nucleus] -> Genomic instability [nucleus] (dashed line)
- (MSH2, MLH1) -> DNA [nucleus]
- CTNNB1 -> CTNNB1:CTNNA1:CDH1:CTNNA3:CTNNA2 complex (dashed line)
- CTNNB1 -> CTNNB1 {P} (dashed line)
- CTNNB1 {P} -> (LEF1, TCF7, TCF7L2, TCF7L1)
- (LEF1, TCF7, TCF7L2, TCF7L1) drives transcription or translation of BIRC5 [nucleus]
- (LEF1, TCF7, TCF7L2, TCF7L1) drives transcription or translation of (MYC, CCND1)
- BIRC5 [nucleus] -> Evaiding apoptosis [nucleus] (dashed line)
- (MYC, CCND1) -> Proliferation [nucleus] (dashed line)
- (WNT16, WNT4, WNT1, WNT2, WNT3, WNT5A, WNT6, WNT7A, WNT7B, WNT8A, WNT8B, WNT10B, WNT11, WNT2B, WNT9A, WNT9B, WNT10A, WNT5B, WNT3A) binds (LRP5, LRP6, FZD10, FZD2, FZD5, FZD3, FZD1, FZD4, FZD6, FZD7, FZD8, FZD9)
- (LRP5, LRP6, FZD10, FZD2, FZD5, FZD3, FZD1, FZD4, FZD6, FZD7, FZD8, FZD9) -> FRAT1:DVL1:FRAT2:DVL2:DVL3 complex
- FRAT1:DVL1:FRAT2:DVL2:DVL3 complex -| GSK3B {P}
- GSK3B {P} -| CTNNB1 {P}
- DNA damage [nucleus] -> TP53 [nucleus] (dashed line)
- TP53 [nucleus] drives transcription or translation of (POLK, GADD45G, DDB2, BAX, BAK1, GADD45B, GADD45A)
- TP53 [nucleus] drives transcription or translation of CDKN1A [nucleus]
- (POLK, GADD45G, DDB2, BAX, BAK1, GADD45B, GADD45A) -> Genomic instability [nucleus] (dashed line)
- (POLK, GADD45G, DDB2, BAX, BAK1, GADD45B, GADD45A) -> Evaiding apoptosis [nucleus] (dashed line)
- (POLK, GADD45G, DDB2, BAX, BAK1, GADD45B, GADD45A) -> Proliferation [nucleus] (dashed line)
- CDKN1A [nucleus] -| CDK4:CCND1:CDK6:CCND2:CCND3 complex
- CDK4:CCND1:CDK6:CCND2:CCND3 complex stimulates RB1 {P} [nucleus]
- RB1 {P} [nucleus] -> (NECAB3 (E2F1), E2F2, E2F3)
- (NECAB3 (E2F1), E2F2, E2F3) drives transcription or translation of Proliferation [nucleus] (dashed line)
- MITF [nucleus] -> Resistance to chemotherapy [nucleus] (dashed line)
- CDKN2A [nucleus] -| MDM2 [nucleus]
- MDM2 [nucleus] -| TP53 [nucleus]
- DNA [nucleus] => Telomeric DNA repeats [nucleus] + Immortality [nucleus] (promoted by TERT:TERC complex)
- AGT binds (LPAR6, AGTR1, LPAR1, F2R, LPAR2, LPAR3, LPAR4, LPAR5, F2RL3)
- (LPAR6, AGTR1, LPAR1, F2R, LPAR2, LPAR3, LPAR4, LPAR5, F2RL3) -> (GNA13, GNA12)
- (GNA13, GNA12) -> (ARHGEF12, ARHGEF11, ARHGEF1, PLEKHG5)
- (ARHGEF12, ARHGEF11, ARHGEF1, PLEKHG5) -> RHOA
- RHOA -> (ROCK1, ROCK2)
- (ROCK1, ROCK2) -> Tissue invasion and metastasis (dashed line)
- CXCL12 binds CXCR4
- CXCR4 -> (GNAI1, GNAI2, GNAI3)
- (GNAI1, GNAI2, GNAI3) -> RHOA
- (GNAI1, GNAI2, GNAI3) -| (ADCY1, ADCY2, ADCY3, ADCY4, ADCY5, ADCY6, ADCY7, ADCY8, ADCY9)
- (ADCY1, ADCY2, ADCY3, ADCY4, ADCY5, ADCY6, ADCY7, ADCY8, ADCY9) -> cAMP
- cAMP -> (PRKACA, PRKACB, PRKACG)
- (PRKACA, PRKACB, PRKACG) -> AXIN1:CTNNB1 {P}:APC2:GSK3B {P}:AXIN2:APC complex
- PGE2 binds (PTGER1, PTGER2, PTGER3, PTGER4)
- (PTGER1, PTGER2, PTGER3, PTGER4) -> GNAS
- (PTGER1, PTGER2, PTGER3, PTGER4) -> (GNB5, GNB1, GNB2, GNB3, GNG3, GNG4, GNG5, GNG7, GNG10 (LOC119877015), GNG11, GNGT1, GNGT2, GNG13, GNG2, GNG12, GNG8, GNB4)
- GNAS -> (ADCY1, ADCY2, ADCY3, ADCY4, ADCY5, ADCY6, ADCY7, ADCY8, ADCY9)
- (GNB5, GNB1, GNB2, GNB3, GNG3, GNG4, GNG5, GNG7, GNG10 (LOC119877015), GNG11, GNGT1, GNGT2, GNG13, GNG2, GNG12, GNG8, GNB4) -> (PIK3CA, PIK3CB, PIK3CD, PIK3R1, PIK3R2, PIK3R3 (LOC100856339))
- (PIK3CA, PIK3CB, PIK3CD, PIK3R1, PIK3R2, PIK3R3 (LOC100856339)) -> PIP3
- PIP3 -> (AKT1, AKT2, AKT3)
- (AKT1, AKT2, AKT3) -| GSK3B {P}
- (AKT1, AKT2, AKT3) stimulates (CHUK {P}, IKBKB {P}, IKBKG {P})
- (AKT1, AKT2, AKT3) stimulates MTOR {P}
- (AKT1, AKT2, AKT3) -| CASP9 {P}
- (AKT1, AKT2, AKT3) -| BAD {P}
- (AKT1, AKT2, AKT3) -| FOXO1 {P}
- (AKT1, AKT2, AKT3) stimulates MDM2 {P}
- (AKT1, AKT2, AKT3) -| CDKN1B {P}
- (AKT1, AKT2, AKT3) -| CDKN1A {P}
- (CHUK {P}, IKBKB {P}, IKBKG {P}) stimulates NFKBIA {P}
- NFKBIA {P} -> (NFKB1, NFKB2, RELA)
- (NFKB1, NFKB2, RELA) drives transcription or translation of (PTGS2, NOS2)
- (PTGS2, NOS2) -> Sustained angiogenesis [nucleus] (dashed line)
- MTOR {P} stimulates (RPS6KB1 {P}, RPS6KB2 {P})
- CASP9 {P} -> Evaiding apoptosis [nucleus] (dashed line)
- BAD {P} -| BCL2L1
- BCL2L1 -> Evaiding apoptosis [nucleus] (dashed line)
- FOXO1 {P} -> Evaiding apoptosis [nucleus] (dashed line)
- MDM2 {P} -| TP53 [nucleus]
- TP53 [nucleus] -> Evaiding apoptosis [nucleus] (dashed line)
- CDKN1B {P} -> Proliferation [nucleus] (dashed line)
- CDKN1A {P} -> Proliferation [nucleus] (dashed line)
- CDKN2A [nucleus] -| CDK4:CCND1:CDK6:CCND2:CCND3 complex
- (LAMC3, COL4A1, COL4A2, COL4A3, COL4A4, COL4A5, COL4A6, LAMB4, FN1, LAMA1, LAMA2, LAMA3, LAMA4, LAMA5, LAMB1, LAMB2, LAMB3, LAMC1, LAMC2) binds (ITGB1, ITGA6, ITGA2, ITGA2B, ITGA3, ITGAV)
- (ITGB1, ITGA6, ITGA2, ITGA2B, ITGA3, ITGAV) -> PTK2
- PTK2 -> (PIK3CA, PIK3CB, PIK3CD, PIK3R1, PIK3R2, PIK3R3 (LOC100856339))
- MYC:MAX complex -| ZBTB17 [nucleus]
- MYC:MAX complex drives transcription or translation of CDK4:CCND1:CDK6:CCND2:CCND3 complex
- MYC:MAX complex drives transcription or translation of CKS1B
- ZBTB17 [nucleus] drives transcription or translation of CDKN2B [nucleus]
- CDKN2B [nucleus] -| CDK4:CCND1:CDK6:CCND2:CCND3 complex
- CKS1B -> SKP2:SKP1 (LOC111090648):RBX1:CUL1 complex
- SKP2:SKP1 (LOC111090648):RBX1:CUL1 complex -| CDKN1B [nucleus]
- CDKN1B [nucleus] -| CDK2 [nucleus]
- NKX3-1 -| (AKT1, AKT2, AKT3) (dashed line)
- (TRAF1, BIRC2, BIRC3, BIRC7, XIAP, TRAF2, TRAF3, TRAF4, TRAF5, TRAF6) -> Evaiding apoptosis [nucleus] (dashed line)
- PTEN -| PIP3
- CCNE1:CDK2:CCNE2 complex stimulates RB1 {P} [nucleus]
- (ABL1, BCR) stimulates (CRK {P}, CBL {P}, CRKL {P})
- (ABL1, BCR) -> (STAT5A {P}, STAT5B {P})
- (ABL1, BCR) -> GRB2
- (CRK {P}, CBL {P}, CRKL {P}) -> (PIK3CA, PIK3CB, PIK3CD, PIK3R1, PIK3R2, PIK3R3 (LOC100856339))
- (STAT5A {P}, STAT5B {P}) drives transcription or translation of (PIM2, BCL2L1, PIM1)
- (PIM2, BCL2L1, PIM1) -> Evaiding apoptosis [nucleus] (dashed line)
- GRB2 -> (SOS1, SOS2)
- (SOS1, SOS2) -> (HRAS, NRAS, KRAS)
- (HRAS, NRAS, KRAS) -> (PIK3CA, PIK3CB, PIK3CD, PIK3R1, PIK3R2, PIK3R3 (LOC100856339))
- (HRAS, NRAS, KRAS) -> RASSF1
- (HRAS, NRAS, KRAS) -> (ARAF, BRAF, RAF1)
- (HRAS, NRAS, KRAS) -> RALGDS
- RASSF1 -> MST1
- RASSF1 -| CCND1 (dashed line)
- MST1 -> Evaiding apoptosis [nucleus] (dashed line)
- CCND1 -> Proliferation [nucleus] (dashed line)
- (ARAF, BRAF, RAF1) stimulates (MAP2K1 {P}, MAP2K2 {P})
- (MAP2K1 {P}, MAP2K2 {P}) stimulates (MAPK1 {P}, MAPK3 {P})
- (MAPK1 {P}, MAPK3 {P}) stimulates (ETS1, FOS {P}, MYC {P}, JUN {P})
- (MAPK1 {P}, MAPK3 {P}) stimulates RPS6KA5 {P} [nucleus]
- (ETS1, FOS {P}, MYC {P}, JUN {P}) drives transcription or translation of (MMP1, PGF, CXCL8, VEGFD, VEGFA, VEGFB, VEGFC, MMP2, MMP3)
- (ETS1, FOS {P}, MYC {P}, JUN {P}) drives transcription or translation of (CDK4, CCND1)
- (MMP1, PGF, CXCL8, VEGFD, VEGFA, VEGFB, VEGFC, MMP2, MMP3) -> Sustained angiogenesis [nucleus] (dashed line)
- (CDK4, CCND1) -> Proliferation [nucleus] (dashed line)
- RPS6KA5 {P} [nucleus] drives transcription or translation of MYC [nucleus] (dashed line)
- RALGDS -> (RALA, RALB)
- RALGDS -> (RHOA, RAC1, RAC2, RAC3)
- (RALA, RALB) -> RALBP1
- (RALA, RALB) -> (PLD1, PLD2)
- RALBP1 -| RAC1:RAC2:RAC3:CCDC42 complex
- (PLD1, PLD2) -> PA
- (RHOA, RAC1, RAC2, RAC3) -> (MAPK8, MAPK9, MAPK10) (dashed line)
- (MAPK8, MAPK9, MAPK10) -> Evaiding apoptosis [nucleus] (dashed line)
- CCND1 [nucleus] -> Proliferation [nucleus] (dashed line)
- (KNG1, EDN1, F2, AGT) binds (EDNRA, EDNRB, BDKRB1, BDKRB2)
- (EDNRA, EDNRB, BDKRB1, BDKRB2) -> (GNA11, GNAQ)
- (GNA11, GNAQ) -> (PLCB1, PLCB2, PLCB3, PLCB4)
- (PLCB1, PLCB2, PLCB3, PLCB4) -> IP3
- (PLCB1, PLCB2, PLCB3, PLCB4) -> DAG
- IP3 -> Ca²⁺
- Ca²⁺ -> (RASGRP1, RASGRP2, RASGRP3, RASGRP4)
- (RASGRP1, RASGRP2, RASGRP3, RASGRP4) -> (HRAS, NRAS, KRAS)
- DAG -> (PRKCA, PRKCB, PRKCG)
- DAG -> (RASGRP1, RASGRP2, RASGRP3, RASGRP4)
- (PRKCA, PRKCB, PRKCG) -> (ARAF, BRAF, RAF1)
- (epo, IFNA1 (LOC100682977), IFNA2 (LOC100682977), IFNA4 (LOC100682977), IFNA5 (LOC100682977), IFNA6 (LOC100682977), IFNA7 (LOC100682977), IFNA8 (LOC100682977), IFNA10 (LOC100682977), IFNA13 (LOC100682977), IFNA14 (LOC100682977), IFNA16 (LOC100682977), IFNA17 (LOC100682977), IFNA21 (LOC100682977), IFNG, IL2, IL3, IL4, IL5, IL6, IL7, IL12A, IL12B, IL13, IL15, IL23A) binds (CSF2RB, IL23A, EPOR, IFNAR1, IFNAR2, IFNGR1, IFNGR2, IL2RA, IL2RB, IL2RG, IL3RA, IL4R, IL5RA, IL6R, IL6ST, IL7R, IL12RB1, IL12RB2, IL13RA1, IL15RA)
- (CSF2RB, IL23A, EPOR, IFNAR1, IFNAR2, IFNGR1, IFNGR2, IL2RA, IL2RB, IL2RG, IL3RA, IL4R, IL5RA, IL6R, IL6ST, IL7R, IL12RB1, IL12RB2, IL13RA1, IL15RA) -> (JAK1, JAK2, INSL3 (JAK3))
- (JAK1, JAK2, INSL3 (JAK3)) stimulates (STAT3 {P}, STAT1 {P})
- (STAT3 {P}, STAT1 {P}) drives transcription or translation of (PGF, VEGFD, VEGFA, VEGFB, VEGFC)
- (PGF, VEGFD, VEGFA, VEGFB, VEGFC) -> Sustained angiogenesis [nucleus] (dashed line)
- SPI1 [nucleus] -> ? [nucleus] (dashed line)
- RUNX1 [nucleus] drives transcription or translation of AML1 target genes (CSF1R)
- AML1 target genes (CSF1R) -> Block of differentiation [nucleus] (dashed line)
- (RARA, ZBTB16) drives transcription or translation of RARa target genes [nucleus]
- (RARA, ZBTB16) drives transcription or translation of (CCNA2, CCNA1)
- (RARA, ZBTB16) -> JUP
- RARa target genes [nucleus] -> Block of differentiation [nucleus] (dashed line)
- (CCNA2, CCNA1) -> Proliferation [nucleus] (dashed line)
- JUP -> (PPARD, MYC, CCND1) (with (LEF1, TCF7, TCF7L2, TCF7L1))
- (PPARD, MYC, CCND1) -> Proliferation [nucleus] (dashed line)
- (RUNX1, RUNX1T1) drives transcription or translation of AML1 target genes (CSF1R)
- (RUNX1, RUNX1T1) -| SPI1 [nucleus]
- (RUNX1, RUNX1T1) -| CEBPA [nucleus]
- (RUNX1, RUNX1T1) -> JUP
- SPI1 [nucleus] drives transcription or translation of PU.1 target genes (CSF3R, CSF1R, CSF2RA)
- PU.1 target genes (CSF3R, CSF1R, CSF2RA) -> Block of differentiation [nucleus] (dashed line)
- CEBPA [nucleus] drives transcription or translation of C/EBPa target genes (MYC, IL6, NECAB3 (E2F1), E2F2, E2F3, CSF1R)
- C/EBPa target genes (MYC, IL6, NECAB3 (E2F1), E2F2, E2F3, CSF1R) -> Block of differentiation [nucleus]
- (PML, RARA) drives transcription or translation of RARa target genes [nucleus]
- (PML, RARA) -| SPI1 [nucleus] (dashed line)
- (PML, RARA) -> JUP
- TGFA binds EGFR
- (ALK, EML4) -> (PIK3CA, PIK3CB, PIK3CD, PIK3R1, PIK3R2, PIK3R3 (LOC100856339))
- (ALK, EML4) -> (JAK1, JAK2, INSL3 (JAK3))
- (ALK, EML4) -> (HRAS, NRAS, KRAS) (dashed line)
- RASSF5 is linked to RASSF1
- EGF binds EGFR
- (PDGFA, PDGFB) binds (EGFR, PDGFRA, MET, IGF1R, KIT, FGFR1, FLT3, ERBB2, PDGFRB, FGFR2, FGFR3, FGFR4)
- (EGFR, PDGFRA, MET, IGF1R, KIT, FGFR1, FLT3, ERBB2, PDGFRB, FGFR2, FGFR3, FGFR4) -> (PIK3CA, PIK3CB, PIK3CD, PIK3R1, PIK3R2, PIK3R3 (LOC100856339))
- (EGFR, PDGFRA, MET, IGF1R, KIT, FGFR1, FLT3, ERBB2, PDGFRB, FGFR2, FGFR3, FGFR4) -> GRB2
- (EGFR, PDGFRA, MET, IGF1R, KIT, FGFR1, FLT3, ERBB2, PDGFRB, FGFR2, FGFR3, FGFR4) stimulates (PLCG1 {P}, PLCG2 {P})
- (PLCG1 {P}, PLCG2 {P}) -> DAG
- (PLCG1 {P}, PLCG2 {P}) -> IP3
- (PRKCA, PRKCB, PRKCG) -> (ARAF, BRAF, RAF1) (dashed line)
- (PRKCA, PRKCB, PRKCG) -> (HRAS, NRAS, KRAS) (dashed line)
- (PRKCA, PRKCB, PRKCG) -> ELK1
- IP3 -> Ca²⁺ (dashed line)
- Ca²⁺ -> (PRKCA, PRKCB, PRKCG)
- Ca²⁺ -> (CALML1, CALML2, CALML3 (LOC102153034), CALML4, CALML5, CALML6)
- (CALML1, CALML2, CALML3 (LOC102153034), CALML4, CALML5, CALML6) -> (CAMK2A, CAMK2B, CAMK2D, CAMK2G)
- (IGF1, IGF2) binds IGF1R
- (DAPK1, DAPK2, DAPK3) -| (MAPK1 {P}, MAPK3 {P})
- KITLG binds KIT
- (RET, CCDC6, NCOA4) -> (HRAS, NRAS, KRAS) (dashed line)
- FLT3LG binds FLT3
- HGF binds MET
- RASSF1 -| (HRAS, NRAS, KRAS)
- FGF1 binds (EGFR, PDGFRA, MET, IGF1R, KIT, FGFR1, FLT3, ERBB2, PDGFRB, FGFR2, FGFR3, FGFR4)
- (TFG, NTRK1, TPM3, TPR) -> (HRAS, NRAS, KRAS) (dashed line)
- Ligands binds (RXRA, RXRB, RXRG)
- Ligands binds PPARG [nucleus]
- (RXRA, RXRB, RXRG) drives transcription or translation of Proliferation [nucleus]
- (RXRA, RXRB, RXRG) is linked to PPARG:PAX8 complex
- PPARG [nucleus] drives transcription or translation of Proliferation [nucleus]
- Retinoic Acid binds (RXRA, RARB, RXRB, RXRG)
- (ALK, EML4) -> (PLCG1 {P}, PLCG2 {P})
- Estradiol -> Estradiol
- Estradiol binds (ESR1, ESR2)
- (ESR1, ESR2) stimulates Estradiol [nucleus]
- Estradiol [nucleus] is linked to (NCOA3, JUN, FOS, ESR1, SP1, ESR2, NCOA1)
- (NCOA3, JUN, FOS, ESR1, SP1, ESR2, NCOA1) drives transcription or translation of (PPARD, MYC, CCND1)

Also drawn, without a connecting line: FH

Genes and proteins (488): VHL, VEGFD, TXNRD1, TRAF1, TGFBR1, TGFB1, TGFA, TFG, TERT, SLC2A1, SKP2, LOC111090648, RXRA, RHOA, RET, RBX1, RAD51, PTGS2, PTGER1, PTCH1, PRKACA, PPARD, POLK, PML, PMAIP1, PLD1, PDGFB, PDGFA, NQO1, NOS2, NCOA3, MYC, MSH3, MSH2, MMP1, MLH1, MECOM, LRP5, LPAR6, LEF1, KNG1, JUN, JAK1, JAG1, IGF1, HSP90AA1, HEY1, GNB5, GADD45G, FRAT1, FOS, FH, F2, ESR1, ELOC, ELOB, EGLN2, EDNRA, EDN1, DVL1, DLL3, DDB2, CUL2, CTNNB1, CTNNA1, CTBP1, CSF3R, CSF1R, CREBBP, CDK4, CDH1, CCND1, CASP3, CAMK2A, BRCA2, BIRC2, BCL2L11, BCL2L1, BCL2, BBC3, BAX, BAK1, BAD, AXIN1, ARNT, ARHGEF12, APAF1, ADCY1, ABL1, ARAF, RPS6KB1, FLT3LG, NFE2L2, KIF7, RB1, MAPK1, SHH, FASLG, FOXO1, EGFR, BID, MAX, RAC1, HRAS, MDM2, CASP8, FADD, FGF1, STAT2, SPI1, CCNE1, IL6, MITF, RASSF1, APC2, CDK2, PPARG, ELK1, NKX3-1, CDKN1B, CEBPA, PIK3CA, NFKB1, RUNX1, CDKN2A, AGT, ITGB1, SMO, CXCR4, GNA11, KEAP1, ZBTB17, SMAD4, CRK, CDKN2B, JUP, RALGDS, AR, NFKBIA, SMAD2, PIM2, E2F1, RPS6KA5, APPL1, HMOX1, SOS1, TGFBR2, ITGA6, HHIP, STAT5A, CASP9, DCC, ALK, RARA, PRKCA, TP53, KLK2, WNT16, PDGFRA, GNA13, MET, SUFU, HES1, STAT3, GRB2, MSH6, PGF, CKS1B, MAPK8, BMP2, IGF1R, KITLG, GNAS, RALA, KIT, PTEN, FGFR1, DAPK1, GLI1, ERBB2, PLCB1, RASSF5, GNAI1, PTK2, EPAS1, NOTCH1, CDKN1A, HGF, RASGRP1, RARB, ETS1, RALBP1, ROCK1, MTOR, CXCL12, PLCG1, FLT3, GSTP1, BIRC5, FLT4, STAT1, FAS, MAP2K1, CXCL8, HDAC1, CYCS, CHUK, CSF2RA, EGF, CCNA2, GSK3B, JAG2, DLL4, DLL1, GLI2, GLI3, HSP90AB1, HSP90B1, NOTCH2, NOTCH3, NOTCH4, BMP4, PTCH2, HES5, HEY2, HEYL, EGLN1, EGLN3, HIF1A, ARNT2, EP300, VEGFA, VEGFB, VEGFC, TGFB2, TGFB3, TXNRD2, TXNRD3, CASP7, SMAD3, HDAC2, CTBP2, GADD45B, GADD45A, CDK6, CCND2, CCND3, E2F2, E2F3, CCNE2, CUL1, ZBTB16, RUNX1T1, CCNA1, TCF7, TCF7L2, TCF7L1, SP1, ESR2, NCOA1, RXRB, RXRG, PAX8, MMP2, MMP3, MAPK3, DAPK2, DAPK3, MAP2K2, BRAF, RAF1, NRAS, KRAS, SOS2, PDGFRB, FGFR2, FGFR3, FGFR4, IGF2, RALB, PLD2, RAC2, RAC3, MAPK9, MAPK10, CCDC42, PLCG2, EML4, PRKCB, PRKCG, CCDC6, NCOA4, NTRK1, TPM3, TPR, CTNNA3, CTNNA2, AXIN2, APC, FRAT2, DVL2, DVL3, LRP6, PTGER2, PTGER3, PTGER4, AGTR1, LPAR1, F2R, LPAR2, LPAR3, LPAR4, LPAR5, F2RL3, GNA12, ARHGEF11, ARHGEF1, PLEKHG5, ROCK2, GNAI2, GNAI3, ADCY2, ADCY3, ADCY4, ADCY5, ADCY6, ADCY7, ADCY8, ADCY9, PRKACB, GNB1, GNB2, GNB3, GNG3, GNG4, GNG5, GNG7, LOC119877015, GNG11, GNGT1, PIM1, BIRC3, BIRC7, XIAP, TRAF2, TRAF3, TRAF4, TRAF5, TRAF6, GNGT2, GNG13, GNG2, GNG12, GNG8, GNB4, ITGA2, ITGA2B, ITGA3, ITGAV, EDNRB, BDKRB1, BDKRB2, GNAQ, PLCB2, PLCB3, PLCB4, JAK2, JAK3, RASGRP2, RASGRP3, RASGRP4, MST1, STAT5B, STAT4, STAT6, BCR, CBL, CRKL, PIK3CB, PIK3CD, PIK3R1, PIK3R2, LOC100856339, AKT1, AKT2, AKT3, IKBKB, IKBKG, NFKB2, RELA, RPS6KB2, LOC102153034, CALML4, CALML5, CALML6, CAMK2B, CAMK2D, CAMK2G, WNT4, WNT1, WNT2, WNT3, WNT5A, WNT6, WNT7A, WNT7B, WNT8A, WNT8B, WNT10B, WNT11, WNT2B, WNT9A, WNT9B, WNT10A, WNT5B, WNT3A, FZD10, FZD2, FZD5, FZD3, FZD1, FZD4, FZD6, FZD7, FZD8, FZD9, LAMC3, COL4A1, COL4A2, COL4A3, COL4A4, COL4A5, COL4A6, LAMB4, FN1,
LAMA1, LAMA2, LAMA3, LAMA4, LAMA5, LAMB1, LAMB2, LAMB3, LAMC1, LAMC2, GSTO2, LOC481841, GSTA3, GSTA4, GSTM3, LOC479912, MGST1, MGST2, MGST3, GSTT2B, GSTO1, EPO, LOC100682977, IFNG, IL2, IL3, IL4, IL5, IL7, IL12A, IL12B, IL13, IL15, IL23A, CSF2RB, EPOR, IFNAR1, IFNAR2, IFNGR1, IFNGR2, IL2RA, IL2RB, IL2RG, IL3RA, IL4R, IL5RA, IL6R, IL6ST, IL7R, IL12RB1, IL12RB2, IL13RA1, IL15RA

Metabolites: PIP3, Hydroperoxyl radical, Cholesterol, cAMP, PA, Estradiol, Superoxide, fumarate, Testosterone, Ca²⁺, IP3, Nitric oxide, Dehydroepiandrosterone, DAG, PGE2, DNA, Acrolein, Retinoic Acid, Progesterone, Hydrogen peroxide, Hydroxyl radical, Dihydrotestosterone, Flutamide, Androstenedione, Cortisol, Cortisone, Malate, 4-HNE

Linked pathways: Notch signaling pathway; Hedgehog signaling pathway; TGF-beta signaling pathway; VEGF signaling pathway; Wnt signaling pathway; MAPK signaling pathway; Estrogen signaling pathway; Focal adhesion; mTOR signaling pathway; p53 signaling pathway; Calcium signaling pathway; Apoptosis; Adherens junction; PPAR signaling pathway; cAMP signaling pathway; Cell cycle; PI3K-Akt signaling pathway; Jak-STAT signaling pathway; HIF-1 signaling pathway
Diagram labels: Oxidative or electrophilic stress; Mitochondria
References:
- Pathways in cancer https://www.kegg.jp/dbget-bin/www_bget?pathway+hsa05200. KEGG Pathway hsa05200